Pyrimidine metabolism in Xanthomonas phaseoli pv. manihotis str. CIO151
Subsystem of Xam_rpfCGH_CSM_DEGs_workspace (davidoctaviobotero/Xpm_metabolic_model), a genome-scale metabolic model of Xanthomonas phaseoli pv. manihotis str. CIO151. It holds 4 reactions and 10 genes.
The model file names no subsystems; reactions are grouped by the subsystem or pathway that their identifiers have in BiGG, VMH, KEGG or MetaCyc, so a group may be only a fragment of its pathway.

- H+ + H2O + CTP C9H12N3O14P3 -> Ammonium + UTP C9H11N2O15P3 in the cytosol. DCTP deaminase (EC 3.5.4.13), encoded by 1185660.4.peg.2648.
- H2O + 5,6-dihydrouracil -> H+ + N-Carbamoyl-beta-alanine in the cytosol. Dihydropyrimidinase (EC 3.5.2.2), encoded by 1185660.4.peg.3381 or 1185660.4.peg.2778 or 1185660.4.peg.2895 or 1185660.4.peg.2831.
- H+ + CMP C9H12N3O8P + IDP C10H11N4O11P2 <-> Cytidine + ITP C10H11N4O14P3 in the cytosol. ITP:cytidine 5'-phosphotransferase (EC 2.7.1.48), encoded by 1185660.4.peg.2405.
- H+ + NADPH + Oxidized thioredoxin <-> NADP+ + Reduced thioredoxin in the cytosol. Thioredoxin-disulfide reductase, chloroplast (EC 1.6.4.5, 1.8.1.9), encoded by 1185660.4.peg.596 or 1185660.4.peg.1207 or 1185660.4.peg.1206 or 1185660.4.peg.2243.